EMBL GEMs Arcobacter lanthieri AF1440: Alternate Carbon Metabolism
Organism: Arcobacter lanthieri AF1440
30 reactions and 31 genes.
The model file names no subsystems; reactions are grouped by the subsystem or pathway that their identifiers have in BiGG, VMH, KEGG or MetaCyc, so a group may be only a fragment of its pathway.

1. 3-(3-hydroxy-phenyl)propionate hydroxylase (3HPPPNH), EC 1.14.13.127
   3-(3-hydroxy-phenyl)propionate + H+ + NADH + O2 => 3-(2,3-Dihydroxyphenyl)propanoate + H2O + NAD+  (cytosol)

2. 2,3-dihydroxypheylpropionate 1,2-dioxygenase (HPPPNDO), EC 1.13.11.16
   3-(2,3-Dihydroxyphenyl)propanoate + O2 => H+ + 2-Hydroxy-6-oxonona-2,4-diene-1,9-dioate  (cytosol)

3. 2-hydroxy-6-ketonona-2,4-dienedioic acid hydrolase (HKNDDH), EC 3.7.1.14
   H2O + 2-Hydroxy-6-oxonona-2,4-diene-1,9-dioate => H+ + 2-Oxopent-4-enoate + Succinate  (cytosol)
   Genes: ALANTH_RS06195

4. Methylisocitrate lyase (MCITL2), EC 4.1.3.30
   Methylisocitrate <=> Pyruvate + Succinate  (cytosol)
   Genes: prpB

5. Arabinose-5-phosphate isomerase (A5PISO), EC 5.3.1.13
   D-Ribulose 5-phosphate <=> D-Arabinose 5-phosphate  (cytosol)
   Genes: ALANTH_RS00275

6. N-acetylmuramate 6-phosphate hydrolase (ACM6PH), EC 4.2.1.126
   N-acetylmuramate 6-phosphate + H2O => N-Acetyl-D-glucosamine 6-phosphate + D-Lactate  (cytosol)

7. N-acetylmannosamine 6-phosphate epimerase (AMANAPEr), EC 5.1.3.9
   N-Acetyl-D-mannosamine 6-phosphate <=> N-Acetyl-D-glucosamine 6-phosphate  (cytosol)

8. N-Acetylneuraminate lyase (ACNML), EC 4.1.3.3
   N-Acetylneuraminate => N-Acetyl-D-mannosamine + Pyruvate  (cytosol)

9. N-acetyl-D-mannosamine kinase (AMANK), EC 2.7.1.60
   N-Acetyl-D-mannosamine + ATP => N-Acetyl-D-mannosamine 6-phosphate + ADP + H+  (cytosol)

10. Alcohol dehydrogenase (glycerol) (ALCD19), EC 1.1.1.72
   D-Glyceraldehyde + H+ + NADH <=> Glycerol + NAD+  (cytosol)

11. Aldehyde dehydrogenase (propanal, NADP) (ALDD3y)
   H2O + NADP+ + Propanal => 2 H+ + NADPH + Propionate (n-C3:0)  (cytosol)
   Genes: ALANTH_RS02155

12. Propionate kinase (PPAKr), EC 2.7.2.15
   ADP + Propanoyl phosphate <=> ATP + Propionate (n-C3:0)  (cytosol)
   Genes: ALANTH_RS02645 or ALANTH_RS02655

13. Aldehyde dehydrogenase (butanal, NAD) (ALDD4)
   Butanal + H2O + NAD+ => Butyrate (n-C4:0) + 2 H+ + NADH  (cytosol)
   Genes: ALANTH_RS10960

14. L-fucose isomerase (ARABDI), EC 5.3.1.3
   D Arabinose <=> D-Ribulose  (cytosol)
   Genes: ALANTH_RS02520

15. 3,5-cyclic-nucleotide phosphodiesterase (CDGUNPD)
   H2O + Cyclic diguanosine monophosphate => H+ + 5-Phosphoguanylyl(3->5)guanosine  (cytosol)
   Genes: ALANTH_RS11140 or ALANTH_RS08010 or ALANTH_RS00320 or ALANTH_RS02010 or WP_026807856.1 or ALANTH_RS07065 or ALANTH_RS04375 or ALANTH_RS04525

16. Glycerol-3-phosphate dehydrogenase (NADP) (G3PD2), EC 1.1.1.94
   Glycerol 3-phosphate + NADP+ <=> Dihydroxyacetone phosphate + H+ + NADPH  (cytosol)
   Genes: ALANTH_RS00165

17. 4-hydroxy-2-oxopentanoate aldolase (HOPNTAL), EC 4.1.3.39
   4-Hydroxy-2-oxopentanoate => Acetaldehyde + Pyruvate  (cytosol)
   Genes: ALANTH_RS07780

18. Aldehyde dehydrogenase (acetaldehyde, NAD) (ALDD2x), EC 1.2.1.5
   Acetaldehyde + H2O + NAD+ => Acetate + 2 H+ + NADH  (cytosol)
   Genes: ALANTH_RS02155 or ALANTH_RS10960

19. Aldehyde dehydrogenase (acetaldehyde, NADP) (ALDD2y), EC 1.2.1.5
   Acetaldehyde + H2O + NADP+ => Acetate + 2 H+ + NADPH  (cytosol)
   Genes: ALANTH_RS02155

20. Lactaldehyde dehydrogenase (LCADi), EC 1.2.1.22
   H2O + L-Lactaldehyde + NAD+ => 2 H+ + L-Lactate + NADH  (cytosol)
   Genes: ALANTH_RS02155 or ALANTH_RS10960

21. 2-methylcitrate synthase (MCITS), EC 2.3.3.5
   H2O + Oxaloacetate + Propanoyl-CoA => 2-Methylcitrate + CoA + H+  (cytosol)
   Genes: prpC

22. 2-methylcitrate dehydratase (MCITD), EC 4.2.1.79
   2-Methylcitrate => Cis-2-Methylaconitate + H2O  (cytosol)

23. 2-methylisocitrate dehydratase (MICITDr), EC 4.2.1.99
   Cis-2-Methylaconitate + H2O <=> Methylisocitrate  (cytosol)
   Genes: acnD or ALANTH_RS04535

24. Phosphoglycolate phosphatase (PGLYCP), EC 3.1.3.18
   2-Phosphoglycolate + H2O => Glycolate + Phosphate  (cytosol)
   Genes: ALANTH_RS06040 or ALANTH_RS10970

25. Phosphoglucomutase (PGMT), EC 5.4.2.5
   D-Glucose 1-phosphate <=> D-Glucose 6-phosphate  (cytosol)
   Genes: ALANTH_RS04480

26. Phosphomannomutase (PMANM), EC 5.4.2.8
   D-Mannose 1-phosphate <=> D-Mannose 6-phosphate  (cytosol)
   Genes: ALANTH_RS04010

27. Mannose-6-phosphate isomerase (MAN6PI), EC 5.3.1.8
   D-Mannose 6-phosphate <=> D-Fructose 6-phosphate  (cytosol)
   Genes: ALANTH_RS04215

28. Phosphate acetyltransferase (PTA2), EC 2.3.1.8
   Phosphate + Propanoyl-CoA => CoA + Propanoyl phosphate  (cytosol)
   Genes: pta

29. Ribokinase (RBK), EC 2.7.1.15
   ATP + D-Ribose => ADP + H+ + Alpha-D-Ribose 5-phosphate  (cytosol)

30. UDPglucose 4-epimerase (UDPG4E), EC 5.1.3.2
   UDPglucose <=> UDPgalactose  (cytosol)
   Genes: pseB or pglF or ALANTH_RS04280 or galE